Organism: Oryza punctata
Source: PlantRegMap
Method: promoter scan with the factor's binding motif, no further support

Genes with the motif in their promoter (144):
EPlOPUG00000000345, EPlOPUG00000000346, EPlOPUG00000000347, EPlOPUG00000000582, EPlOPUG00000000793, EPlOPUG00000000795, EPlOPUG00000001143, EPlOPUG00000001713, EPlOPUG00000001718, EPlOPUG00000001889, EPlOPUG00000002337, EPlOPUG00000002338, EPlOPUG00000002554, EPlOPUG00000002671, EPlOPUG00000003226, EPlOPUG00000003659, EPlOPUG00000003684, EPlOPUG00000003685, EPlOPUG00000003693, EPlOPUG00000003875, EPlOPUG00000003901, EPlOPUG00000004027, EPlOPUG00000004112, EPlOPUG00000004113, EPlOPUG00000004114,
EPlOPUG00000004209, EPlOPUG00000004321, EPlOPUG00000004363, EPlOPUG00000004675, EPlOPUG00000004676, EPlOPUG00000004795, EPlOPUG00000005156, OPUNC01G03620, OPUNC01G04440, OPUNC01G04840, OPUNC01G06060, OPUNC01G07340, OPUNC01G09040, OPUNC01G09440, OPUNC01G11930, OPUNC01G13610, OPUNC01G20540, OPUNC01G26530, OPUNC01G26740, OPUNC01G29270, OPUNC01G31720, OPUNC01G31940, OPUNC01G32880, OPUNC01G39840, OPUNC01G41660,
OPUNC02G03030, OPUNC02G05090, OPUNC02G05820, OPUNC02G07280, OPUNC02G10310, OPUNC02G18400, OPUNC02G19470, OPUNC02G20950, OPUNC02G23230, OPUNC02G23270, OPUNC02G24500, OPUNC02G25350, OPUNC02G27470, OPUNC02G28280, OPUNC02G29880, OPUNC02G31990, OPUNC02G32880, OPUNC02G34760, OPUNC02G34770, OPUNC03G01980, OPUNC03G02770, OPUNC03G09850, OPUNC03G11570, OPUNC03G15140, OPUNC03G16910,
OPUNC03G17330, OPUNC03G23910, OPUNC03G27580, OPUNC03G33210, OPUNC03G34730, OPUNC03G36710, OPUNC04G07120, OPUNC04G07130, OPUNC04G11070, OPUNC04G14540, OPUNC04G16630, OPUNC04G23530, OPUNC04G25620, OPUNC04G27790, OPUNC04G28390, OPUNC05G00770, OPUNC05G00800, OPUNC05G12000, OPUNC05G18540, OPUNC05G20080, OPUNC06G06430, OPUNC06G09120, OPUNC06G10520, OPUNC06G15030, OPUNC06G16150,
OPUNC06G21540, OPUNC06G21750, OPUNC06G22680, OPUNC06G22770, OPUNC06G23640, OPUNC07G02290, OPUNC07G02920, OPUNC07G02930, OPUNC07G15200, OPUNC07G16230, OPUNC07G22420, OPUNC08G04740, OPUNC08G07560, OPUNC08G09550, OPUNC08G10370, OPUNC08G10790, OPUNC08G11040, OPUNC08G17340, OPUNC08G21860, OPUNC09G04980, OPUNC09G05690, OPUNC09G18400, OPUNC10G00420, OPUNC10G02930, OPUNC10G04890,
OPUNC10G07200, OPUNC10G08990, OPUNC10G09110, OPUNC10G14420, OPUNC10G15610, OPUNC10G16810, OPUNC11G02200, OPUNC11G04890, OPUNC11G12210, OPUNC11G19310, OPUNC12G01260, OPUNC12G04570, OPUNC12G07780, OPUNC12G08890, OPUNC12G09310, OPUNC12G10520, OPUNC12G11220, OPUNC12G14180, OPUNC12G16230

Regulon: OPUNC03G37130 targets
